A KEGG organism pathway
Organism: Mycoplasma tauri (Prokaryotes > Bacteria > Mycoplasmatota > Mycoplasma)
Derived from the reference map by orthology, which does not show that the pathway is active here.
Only part of this genome's gene assignments is listed here.

## Reactions
Pyruvate + Thiamin diphosphate => 2-(alpha-Hydroxyethyl)thiamine diphosphate. Pyruvate + Thiamin diphosphate <=> 2-(alpha-Hydroxyethyl)thiamine diphosphate + CO2 (R00014, EC 1.2.4.1). Catalysed by pyruvate dehydrogenase E1 component subunit alpha: JS510_02265.
2-(alpha-Hydroxyethyl)thiamine diphosphate + Enzyme N6-(lipoyl)lysine <=> [Dihydrolipoyllysine-residue acetyltransferase] S-acetyldihydrolipoyllysine + Thiamin diphosphate (R03270, EC 1.2.4.1). Catalysed by pyruvate dehydrogenase E1 component subunit alpha: JS510_02265.
Enzyme N6-(dihydrolipoyl)lysine <=> Enzyme N6-(lipoyl)lysine. Enzyme N6-(dihydrolipoyl)lysine + NAD+ <=> Enzyme N6-(lipoyl)lysine + NADH + H+ (R07618, EC 1.8.1.4). Catalysed by dihydrolipoyl dehydrogenase: lpdA (JS510_02285).
Dihydrolipoylprotein <=> Lipoylprotein. Dihydrolipoylprotein + NAD+ <=> Lipoylprotein + NADH + H+ (R03815, EC 1.8.1.4). Catalysed by dihydrolipoyl dehydrogenase: lpdA.
(R)-Lipoate => Lipoyl-AMP. ATP + (R)-Lipoate <=> Diphosphate + Lipoyl-AMP (R07770, EC 6.3.1.20). Catalysed by lipoate---protein ligase: JS510_00435.
Octanoic acid => [Lipoyl-carrier protein E2]-N6-octanoyl-L-lysine. ATP + Octanoic acid + Lipoyl-carrier protein E2 <=> [Lipoyl-carrier protein E2]-N6-octanoyl-L-lysine + AMP + Diphosphate (R12429, EC 6.3.1.20). Catalysed by lipoate---protein ligase: JS510_00435.
(R)-Lipoate => Lipoylprotein. ATP + (R)-Lipoate + Glycine cleavage system H <=> Lipoylprotein + AMP + Diphosphate (R12433, EC 6.3.1.20). Catalysed by lipoate---protein ligase: JS510_00435.
Dihydrolipoate => Dihydrolipoyl-AMP. ATP + Dihydrolipoate <=> Dihydrolipoyl-AMP + Diphosphate (R12434). Catalysed by lipoate---protein ligase: JS510_00435.
(R)-Lipoate => Enzyme N6-(lipoyl)lysine. ATP + (R)-Lipoate + Lipoyl-carrier protein E2 <=> Enzyme N6-(lipoyl)lysine + AMP + Diphosphate (R12449, EC 6.3.1.20). Catalysed by lipoate---protein ligase: JS510_00435.

Name of this pathway: Lipoic acid metabolism - Mycoplasma tauri
KEGG pathway mtau00785
Class: Metabolism > Metabolism of cofactors and vitamins
